Organism: Candidatus Borkfalkia ceftriaxoniphila. Proteins placed by automatic annotation (unreviewed entries).

Sub-pathway: CDP-diacylglycerol from sn-glycerol 3-phosphate
Step 3 of 3: phosphatidate cytidylyltransferase (EC 2.7.7.41). Genes: ESZ91_05610 (A0A4Q2KEW5)
  a 1,2-diacyl-sn-glycero-3-phosphate + CTP + H(+) = a CDP-1,2-diacyl-sn-glycerol + diphosphate [RHEA:16229]

Pathway: CDP-diacylglycerol biosynthesis (phospholipid metabolism) in Candidatus Borkfalkia ceftriaxoniphila.
